XMP biosynthesis via de novo pathway in Tepidimicrobium xylanilyticum

Class: Purine metabolism. Proteins placed by automatic annotation (unreviewed entries).

Sub-pathway: XMP from IMP
Step 1 of 1: IMP dehydrogenase (EC 1.1.1.205). Genes: guaB (SAMN05660923_00080, A0A1H2Q7S4)
  IMP + NAD(+) + H2O = XMP + NADH + H(+) [RHEA:11708]
